Pathway: Fatty acid degradation - Podospora pseudocomata
KEGG pathway ppsd00071
Organism: Podospora pseudocomata (Eukaryotes > Fungi > Ascomycetes > Sordariomycetes)
Projected from a reference pathway through KEGG orthologs, so not all of it need apply to this organism.
Class: Metabolism > Lipid metabolism

beta-Oxidation (module M00087, partly present)
1) Palmitoyl-CoA => trans-Hexadec-2-enoyl-CoA. Palmitoyl-CoA + FAD <=> trans-Hexadec-2-enoyl-CoA + FADH2 (R01279, EC 1.3.8.7). Catalysed by acyl-CoA dehydrogenase: QC762_116230 (87905942), QC762_210530 (87907859).
2) trans-Hexadec-2-enoyl-CoA <=> (S)-3-Hydroxyhexadecanoyl-CoA. (S)-3-Hydroxyhexadecanoyl-CoA <=> trans-Hexadec-2-enoyl-CoA + H2O (R04738, EC 4.2.1.17). Catalysed by enoyl-CoA hydratase: QC762_600075 (87911609), QC762_710210 (87913774).
3) (S)-3-Hydroxyhexadecanoyl-CoA <=> 3-Oxopalmitoyl-CoA. Reaction R04737. No gene is listed for this step.
4) 3-Oxopalmitoyl-CoA <=> Tetradecanoyl-CoA + Acetyl-CoA. Tetradecanoyl-CoA + Acetyl-CoA <=> CoA + 3-Oxopalmitoyl-CoA (R03991, EC 2.3.1.16). Catalysed by acetyl-CoA acyltransferase 1: QC762_0065760 (87903339), POT1 (87903352), QC762_300540 (87908276).
5) Tetradecanoyl-CoA => trans-Tetradec-2-enoyl-CoA. Tetradecanoyl-CoA + FAD <=> trans-Tetradec-2-enoyl-CoA + FADH2 (R03990, EC 1.3.8.7). Catalysed by acyl-CoA dehydrogenase: QC762_116230, QC762_210530.
6) trans-Tetradec-2-enoyl-CoA <=> (S)-3-Hydroxytetradecanoyl-CoA. (S)-3-Hydroxytetradecanoyl-CoA <=> trans-Tetradec-2-enoyl-CoA + H2O (R04740, EC 4.2.1.17). Catalysed by enoyl-CoA hydratase: QC762_600075, QC762_710210.
7) (S)-3-Hydroxytetradecanoyl-CoA <=> 3-Oxotetradecanoyl-CoA. Reaction R04739. No gene is listed for this step.
8) 3-Oxotetradecanoyl-CoA <=> Lauroyl-CoA + Acetyl-CoA. Lauroyl-CoA + Acetyl-CoA <=> CoA + 3-Oxotetradecanoyl-CoA (R03858, EC 2.3.1.16). Catalysed by acetyl-CoA acyltransferase 1: QC762_0065760, POT1, QC762_300540.
9) Lauroyl-CoA => 2-trans-Dodecenoyl-CoA. Lauroyl-CoA + FAD <=> 2-trans-Dodecenoyl-CoA + FADH2 (R03857, EC 1.3.8.7). Catalysed by acyl-CoA dehydrogenase: QC762_116230, QC762_210530.
10) 2-trans-Dodecenoyl-CoA <=> (S)-3-Hydroxydodecanoyl-CoA. (S)-3-Hydroxydodecanoyl-CoA <=> 2-trans-Dodecenoyl-CoA + H2O (R04170, EC 4.2.1.17). Catalysed by enoyl-CoA hydratase: QC762_600075, QC762_710210.
11) (S)-3-Hydroxydodecanoyl-CoA <=> 3-Oxododecanoyl-CoA. Reaction R04741. No gene is listed for this step.
12) 3-Oxododecanoyl-CoA <=> Decanoyl-CoA + Acetyl-CoA. Decanoyl-CoA + Acetyl-CoA <=> CoA + 3-Oxododecanoyl-CoA (R04742, EC 2.3.1.16). Catalysed by acetyl-CoA acyltransferase 1: QC762_0065760, POT1, QC762_300540.
13) Decanoyl-CoA => trans-Dec-2-enoyl-CoA. Decanoyl-CoA + FAD <=> trans-Dec-2-enoyl-CoA + FADH2 (R04754, EC 1.3.8.7). Catalysed by acyl-CoA dehydrogenase: QC762_116230, QC762_210530.
14) trans-Dec-2-enoyl-CoA <=> (S)-Hydroxydecanoyl-CoA. (S)-Hydroxydecanoyl-CoA <=> trans-Dec-2-enoyl-CoA + H2O (R04744, EC 4.2.1.17). Catalysed by enoyl-CoA hydratase: QC762_600075, QC762_710210.
15) (S)-Hydroxydecanoyl-CoA <=> 3-Oxodecanoyl-CoA. Reaction R04743. No gene is listed for this step.
16) 3-Oxodecanoyl-CoA <=> Octanoyl-CoA + Acetyl-CoA. Octanoyl-CoA + Acetyl-CoA <=> CoA + 3-Oxodecanoyl-CoA (R03778, EC 2.3.1.16). Catalysed by acetyl-CoA acyltransferase 1: QC762_0065760, POT1, QC762_300540.
17) Octanoyl-CoA => trans-Oct-2-enoyl-CoA. Octanoyl-CoA + FAD <=> trans-Oct-2-enoyl-CoA + FADH2 (R03777, EC 1.3.8.7). Catalysed by acyl-CoA dehydrogenase: QC762_116230, QC762_210530.
18) trans-Oct-2-enoyl-CoA <=> (S)-3-Hydroxyoctanoyl-CoA. (S)-3-Hydroxyoctanoyl-CoA <=> trans-Oct-2-enoyl-CoA + H2O (R04746, EC 4.2.1.17). Catalysed by enoyl-CoA hydratase: QC762_600075, QC762_710210.
19) (S)-3-Hydroxyoctanoyl-CoA <=> 3-Oxooctanoyl-CoA. Reaction R04745. No gene is listed for this step.
20) 3-Oxooctanoyl-CoA <=> Hexanoyl-CoA + Acetyl-CoA. Hexanoyl-CoA + Acetyl-CoA <=> CoA + 3-Oxooctanoyl-CoA (R04747, EC 2.3.1.16). Catalysed by acetyl-CoA acyltransferase 1: QC762_0065760, POT1, QC762_300540.
21) Hexanoyl-CoA => trans-Hex-2-enoyl-CoA. Hexanoyl-CoA + FAD <=> trans-Hex-2-enoyl-CoA + FADH2 (R04751, EC 1.3.8.5, 1.3.8.7). Catalysed by acyl-CoA dehydrogenase: QC762_116230, QC762_210530; short-chain 2-methylacyl-CoA dehydrogenase: QC762_608420 (87912425).
22) trans-Hex-2-enoyl-CoA <=> (S)-Hydroxyhexanoyl-CoA. (S)-Hydroxyhexanoyl-CoA <=> trans-Hex-2-enoyl-CoA + H2O (R04749, EC 4.2.1.17). Catalysed by enoyl-CoA hydratase: QC762_600075, QC762_710210.
23) (S)-Hydroxyhexanoyl-CoA <=> 3-Oxohexanoyl-CoA. Reaction R04748. No gene is listed for this step.
24) 3-Oxohexanoyl-CoA <=> Butanoyl-CoA + Acetyl-CoA. Acetyl-CoA + Butanoyl-CoA <=> CoA + 3-Oxohexanoyl-CoA (R01177, EC 2.3.1.16, 2.3.1.9). Catalysed by acetyl-CoA C-acetyltransferase: ERG10 (87905227), QC762_601590 (87911765); acetyl-CoA acyltransferase 1: QC762_0065760, POT1, QC762_300540.
25) Butanoyl-CoA => Crotonoyl-CoA. Butanoyl-CoA + FAD <=> FADH2 + Crotonoyl-CoA (R01175, EC 1.3.8.7). Catalysed by acyl-CoA dehydrogenase: QC762_116230, QC762_210530; short-chain 2-methylacyl-CoA dehydrogenase: QC762_608420.
26) Crotonoyl-CoA <=> (S)-3-Hydroxybutanoyl-CoA. (S)-3-Hydroxybutanoyl-CoA <=> Crotonoyl-CoA + H2O (R03026, EC 4.2.1.17). Catalysed by enoyl-CoA hydratase: QC762_600075, QC762_710210.
27) (S)-3-Hydroxybutanoyl-CoA <=> Acetoacetyl-CoA. Reaction R01975. No gene is listed for this step.
28) Acetoacetyl-CoA <=> Acetyl-CoA. 2 Acetyl-CoA <=> CoA + Acetoacetyl-CoA (R00238, EC 2.3.1.16, 2.3.1.9). Catalysed by acetyl-CoA C-acetyltransferase: ERG10, QC762_601590; acetyl-CoA acyltransferase 1: QC762_0065760, POT1, QC762_300540.

Further reactions
  Hexadecanoic acid <=> Palmitoyl-CoA. ATP + Hexadecanoic acid + CoA <=> AMP + Palmitoyl-CoA + Diphosphate (R01280, EC 6.2.1.3). Catalysed by long-chain-fatty-acid---CoA ligase: FAA4_1 (87908544), FAA2 (87908894), FAA4_2 (87910012).
  Glutaryl-CoA => Crotonoyl-CoA. Glutaryl-CoA + FAD <=> FADH2 + Crotonoyl-CoA + CO2 (R02487, EC 1.3.8.6). Catalysed by glutaryl-CoA dehydrogenase: QC762_509550 (87911269).
  cis,cis-3,6-Dodecadienoyl-CoA <=> trans,cis-Lauro-2,6-dienoyl-CoA (R04756, EC 5.3.3.8). Catalysed by Delta3-Delta2-enoyl-CoA isomerase: ECI1 (87913303).
  Primary alcohol <=> Aldehyde. Primary alcohol + NAD+ <=> Aldehyde + NADH + H+ (R00623, EC 1.1.1.1). Catalysed by S-(hydroxymethyl)glutathione dehydrogenase / alcohol dehydrogenase: FDH1_1 (87907016); alcohol dehydrogenase, propanol-preferring: ADH1_1 (87906559), ADH1_2 (87908945).
  Aldehyde <=> Fatty acid. Aldehyde + NAD+ + H2O <=> Fatty acid + NADH + H+ (R00631, EC 1.2.1.3). Catalysed by aldehyde dehydrogenase (NAD+): ALD2 (87904091), QC762_404550 (87909820), ALD5 (87912100).
  Fatty acid => alpha-Hydroxy fatty acid. [Reduced NADPH---hemoprotein reductase] + Fatty acid + Oxygen <=> alpha-Hydroxy fatty acid + [Oxidized NADPH---hemoprotein reductase] + H2O (R04121, EC 1.14.14.1). Catalysed by cytochrome P450 / NADPH-cytochrome P450 reductase: QC762_0088670 (87903790), QC762_110820 (87905412), QC762_124450 (87906769), QC762_506770 (87911005).

Modules complete in this genome
  beta-Oxidation, acyl-CoA synthesis (M00086)
